Glutathione biosynthesis in Rhizobium terricola

Class: Sulfur metabolism. Proteins placed by automatic annotation (unreviewed entries).

Sub-pathway: glutathione from L-cysteine and L-glutamate
Step 2 of 2: glutathione synthase (EC 6.3.2.3). Genes: gshB (HHL25_13510, A0A7Y0AX76)
  gamma-L-glutamyl-L-cysteine + glycine + ATP = glutathione + ADP + phosphate + H(+) [RHEA:13557]
